EMBL GEMs Legionella drozanskii LLAP 1 ATCC 700990: Glycerophospholipid metabolism
Organism: Legionella drozanskii LLAP 1 ATCC 700990
156 reactions and 19 genes.
The model file names no subsystems; reactions are grouped by the subsystem or pathway that their identifiers have in BiGG, VMH, KEGG or MetaCyc, so a group may be only a fragment of its pathway.

- Dodecanoyl-ACP (n-C12:0ACP) + H+ + Phosphate -> Acyl carrier protein + Dodecanoly-phosphate (n-C12:0) in the cytosol. Acyl-(acyl carrier protein):phosphate acyltransferase (C12:0), encoded by WP_058494644.1 and WP_058494648.1.
- Dodecanoly-phosphate (n-C12:0) + Glycerol 3-phosphate -> 1-dodecanoyl-sn-glycerol 3-phosphate + H+ + Phosphate in the cytosol. Acyl-phosphate:glycerol-3-phosphate acyltransferase (C12:0), encoded by WP_083497960.1.
- 1-dodecanoyl-sn-glycerol 3-phosphate + Dodecanoyl-ACP (n-C12:0ACP) -> Acyl carrier protein + 1,2-didodecanoyl-sn-glycerol 3-phosphate in the cytosol. 1-tetradecanoyl-sn-glycerol 3-phosphate O-acyltransferase (n-C12:0) (EC 2.3.1.51), encoded by WP_058495814.1.
- CTP + H+ + 1,2-didodecanoyl-sn-glycerol 3-phosphate -> CDP-1,2-didodecanoylglycerol + Diphosphate in the cytosol. CDP-diacylglycerol synthetase (n-C12:0) (EC 2.7.7.41), encoded by WP_058496687.1.
- CDP-1,2-didodecanoylglycerol + Glycerol 3-phosphate -> CMP + H+ + Phosphatidylglycerophosphate (didodecanoyl, n-C12:0) in the cytosol. Phosphatidylglycerol synthase (n-C12:0) (EC 2.7.8.5), encoded by WP_058495883.1 or WP_058496595.1.
- H2O + Phosphatidylglycerophosphate (didodecanoyl, n-C12:0) -> Phosphatidylglycerol (didodecanoyl, n-C12:0) + Phosphate in the cytosol. Phosphatidylglycerol phosphate phosphatase (n-C14:0) (EC 3.1.3.27), encoded by WP_058495636.1.
- CDP-1,2-didodecanoylglycerol + L-Serine -> CMP + H+ + Phosphatidylserine (didodecanoyl, n-C12:0) in the cytosol. Phosphatidylserine syntase (n-C12:0) (EC 2.7.8.8), encoded by WP_058496712.1.
- H+ + Phosphatidylserine (didodecanoyl, n-C12:0) -> CO2 + Phosphatidylethanolamine (didodecanoyl, n-C12:0) in the cytosol. Phosphatidylserine decarboxylase (n-C12:0) (EC 4.1.1.65), encoded by WP_058497126.1.
- H2O + 1,2-didodecanoyl-sn-glycerol 3-phosphate -> 1,2-Diacyl-sn-glycerol (didodecanoyl, n-C12:0) + Phosphate in the cytosol. Phosphatidate phosphatase (n-C12:0), no gene assigned.
- 1,2-Diacyl-sn-glycerol (didodecanoyl, n-C12:0) + ATP -> ADP + H+ + 1,2-didodecanoyl-sn-glycerol 3-phosphate in the cytosol. Diacylglycerol kinase (n-C12:0), encoded by WP_058494546.1.
- Dodecanoly-phosphate (n-C12:0) + H2O -> Dodecanoate (n-C12:0) + 2 H+ + Phosphate in the cytosol. Acylphosphatase (C12:0), encoded by WP_058496438.1.
- 2-Acyl-sn-glycero-3-phosphoethanolamine (n-C12:0) + ATP + Dodecanoate (n-C12:0) -> AMP + Phosphatidylethanolamine (didodecanoyl, n-C12:0) + Diphosphate in the cytosol. 2-acyl-glycerophospho-ethanolamine acyltransferase (n-C12:0), encoded by WP_058494937.1 or WP_058496550.1.
- 2-Acyl-sn-glycero-3-phosphoglycerol (n-C12:0) + ATP + Dodecanoate (n-C12:0) -> AMP + Phosphatidylglycerol (didodecanoyl, n-C12:0) + Diphosphate in the cytosol. 2-acyl-glycerophospho-glycerol acyltransferase (n-C12:0), encoded by WP_058494937.1 or WP_058496550.1.
- H+ + Myristoyl-ACP (n-C14:0ACP) + Phosphate -> Acyl carrier protein + Tetradecanoyl-phosphate (n-C14:0) in the cytosol. Acyl-(acyl carrier protein):phosphate acyltransferase (C14:0), encoded by WP_058494644.1 and WP_058494648.1.
- Glycerol 3-phosphate + Tetradecanoyl-phosphate (n-C14:0) -> 1-tetradecanoyl-sn-glycerol 3-phosphate + H+ + Phosphate in the cytosol. Acyl-phosphate:glycerol-3-phosphate acyltransferase (C14:0), encoded by WP_083497960.1.
- 1-tetradecanoyl-sn-glycerol 3-phosphate + Myristoyl-ACP (n-C14:0ACP) -> Acyl carrier protein + 1,2-ditetradecanoyl-sn-glycerol 3-phosphate in the cytosol. 1-tetradecanoyl-sn-glycerol 3-phosphate O-acyltransferase (n-C14:0) (EC 2.3.1.51), encoded by WP_058495814.1.
- CTP + H+ + 1,2-ditetradecanoyl-sn-glycerol 3-phosphate -> CDP-1,2-ditetradecanoylglycerol + Diphosphate in the cytosol. CDP-diacylglycerol synthetase (n-C14:0) (EC 2.7.7.41), encoded by WP_058496687.1.
- CDP-1,2-ditetradecanoylglycerol + Glycerol 3-phosphate -> CMP + H+ + Phosphatidylglycerophosphate (ditetradecanoyl, n-C14:0) in the cytosol. Phosphatidylglycerol synthase (n-C14:0), encoded by WP_058495883.1.
- CDP-1,2-ditetradecanoylglycerol + L-Serine -> CMP + H+ + Phosphatidylserine (ditetradecanoyl, n-C14:0) in the cytosol. Phosphatidylserine syntase (n-C14:0), no gene assigned.
- H+ + Phosphatidylserine (ditetradecanoyl, n-C14:0) -> CO2 + Phosphatidylethanolamine (ditetradecanoyl, n-C14:0) in the cytosol. Phosphatidylserine decarboxylase (n-C14:0), encoded by WP_058497126.1.
- H2O + 1,2-ditetradecanoyl-sn-glycerol 3-phosphate -> 1,2-Diacyl-sn-glycerol (ditetradecanoyl, n-C14:0) + Phosphate in the cytosol. Phosphatidate phosphatase (n-C14:0), no gene assigned.
- 1,2-Diacyl-sn-glycerol (ditetradecanoyl, n-C14:0) + ATP -> ADP + H+ + 1,2-ditetradecanoyl-sn-glycerol 3-phosphate in the cytosol. Diacylglycerol kinase (n-C14:0), encoded by WP_058494546.1.
- H2O + Tetradecanoyl-phosphate (n-C14:0) -> 2 H+ + Phosphate + Tetradecanoate (n-C14:0) in the cytosol. Acylphosphatase (C14:0), encoded by WP_058496438.1.
- 2-Acyl-sn-glycero-3-phosphoethanolamine (n-C14:0) + ATP + Tetradecanoate (n-C14:0) -> AMP + Phosphatidylethanolamine (ditetradecanoyl, n-C14:0) + Diphosphate in the cytosol. 2-acyl-glycerophospho-ethanolamine acyltransferase (n-C14:0), encoded by WP_058494937.1 or WP_058496550.1.
- 2-Acyl-sn-glycero-3-phosphoglycerol (n-C14:0) + ATP + Tetradecanoate (n-C14:0) -> AMP + Phosphatidylglycerol (ditetradecanoyl, n-C14:0) + Diphosphate in the cytosol. 2-acyl-glycerophospho-glycerol acyltransferase (n-C14:0), encoded by WP_058494937.1 or WP_058496550.1.
- H+ + Phosphate + Cis-tetradec-7-enoyl-[acyl-carrier protein] (n-C14:1) -> Acyl carrier protein + Tetradecanoyl-phosphate (n-C14:1) in the cytosol. Acyl-(acyl carrier protein):phosphate acyltransferase (C14:1), encoded by WP_058494644.1 and WP_058494648.1.
- Glycerol 3-phosphate + Tetradecanoyl-phosphate (n-C14:1) -> 1-tetradec-7-enoyl-sn-glycerol 3-phosphate + H+ + Phosphate in the cytosol. Acyl-phosphate:glycerol-3-phosphate acyltransferase (C14:1), encoded by WP_083497960.1.
- 1-tetradec-7-enoyl-sn-glycerol 3-phosphate + Cis-tetradec-7-enoyl-[acyl-carrier protein] (n-C14:1) -> Acyl carrier protein + 1,2-ditetradec-7-enoyl-sn-glycerol 3-phosphate in the cytosol. 1-tetradec-7-enoyl-sn-glycerol 3-phosphate O-acyltransferase (n-C14:1) (EC 2.3.1.51), encoded by WP_058495814.1.
- CTP + H+ + 1,2-ditetradec-7-enoyl-sn-glycerol 3-phosphate -> CDP-1,2-ditetradec-7-enoylglycerol + Diphosphate in the cytosol. CDP-diacylglycerol synthetase (n-C14:1) (EC 2.7.7.41), encoded by WP_058496687.1.
- CDP-1,2-ditetradec-7-enoylglycerol + Glycerol 3-phosphate -> CMP + H+ + Phosphatidylglycerophosphate (ditetradec-7-enoyl, n-C14:1) in the cytosol. Phosphatidylglycerol synthase (n-C14:1), encoded by WP_058495883.1.
- CDP-1,2-ditetradec-7-enoylglycerol + L-Serine -> CMP + H+ + Phosphatidylserine (ditetradec-7-enoyl, n-C14:1) in the cytosol. Phosphatidylserine syntase (n-C14:1), no gene assigned.
- H+ + Phosphatidylserine (ditetradec-7-enoyl, n-C14:1) -> CO2 + Phosphatidylethanolamine (ditetradec-7-enoyl, n-C14:1) in the cytosol. Phosphatidylserine decarboxylase (n-C14:1), encoded by WP_058497126.1.
- H2O + Tetradecanoyl-phosphate (n-C14:1) -> 2 H+ + Phosphate + Tetradecenoate (n-C14:1) in the cytosol. Acylphosphatase (C14:1), encoded by WP_058496438.1.
- 2-Acyl-sn-glycero-3-phosphoethanolamine (n-C14:1) + ATP + Tetradecenoate (n-C14:1) -> AMP + Phosphatidylethanolamine (ditetradec-7-enoyl, n-C14:1) + Diphosphate in the cytosol. 2-acyl-glycerophospho-ethanolamine acyltransferase (n-C14:1), encoded by WP_058494937.1 or WP_058496550.1.
- 2-Acyl-sn-glycero-3-phosphoglycerol (n-C14:1) + ATP + Tetradecenoate (n-C14:1) -> AMP + Phosphatidylglycerol (ditetradec-7-enoyl, n-C14:1) + Diphosphate in the cytosol. 2-acyl-glycerophospho-glycerol acyltransferase (n-C14:1), encoded by WP_058494937.1 or WP_058496550.1.
- H+ + Palmitoyl-ACP (n-C16:0ACP) + Phosphate -> Acyl carrier protein + Hexadecanoyl-phosphate (n-C16:0) in the cytosol. Acyl-(acyl carrier protein):phosphate acyltransferase (C16:0), encoded by WP_058494644.1 and WP_058494648.1.
- Glycerol 3-phosphate + Hexadecanoyl-phosphate (n-C16:0) -> 1-hexadecanoyl-sn-glycerol 3-phosphate + H+ + Phosphate in the cytosol. Acyl-phosphate:glycerol-3-phosphate acyltransferase (C16:0), encoded by WP_083497960.1.
- 1-hexadecanoyl-sn-glycerol 3-phosphate + Palmitoyl-ACP (n-C16:0ACP) -> Acyl carrier protein + 1,2-dihexadecanoyl-sn-glycerol 3-phosphate in the cytosol. 1-hexadecanoyl-sn-glycerol 3-phosphate O-acyltransferase (n-C16:0) (EC 2.3.1.51), encoded by WP_058495814.1.
- CTP + H+ + 1,2-dihexadecanoyl-sn-glycerol 3-phosphate -> CDP-1,2-dihexadecanoylglycerol + Diphosphate in the cytosol. CDP-diacylglycerol synthetase (n-C16:0) (EC 2.7.7.41), encoded by WP_058496687.1.
- CDP-1,2-dihexadecanoylglycerol + Myo-Inositol -> CMP + H+ + Phosphatidyl 1D myo inositol in the cytosol. CDPPT160, no gene assigned.
- CDP-1,2-dihexadecanoylglycerol + Glycerol 3-phosphate -> CMP + H+ + Phosphatidylglycerophosphate (dihexadecanoyl, n-C16:0) in the cytosol. Phosphatidylglycerol synthase (n-C16:0) (EC 2.7.8.5), encoded by WP_058495883.1 or WP_058496595.1.
- H2O + Phosphatidylglycerophosphate (dihexadecanoyl, n-C16:0) -> Phosphatidylglycerol (dihexadecanoyl, n-C16:0) + Phosphate in the cytosol. Phosphatidylglycerol phosphate phosphatase (n-C16:0) (EC 3.1.3.27), encoded by WP_058495636.1.
- CDP-1,2-dihexadecanoylglycerol + L-Serine -> CMP + H+ + Phosphatidylserine (dihexadecanoyl, n-C16:0) in the cytosol. Phosphatidylserine syntase (n-C16:0) (EC 2.7.8.8), encoded by WP_058494446.1 or WP_058496712.1.
- H+ + Phosphatidylserine (dihexadecanoyl, n-C16:0) -> CO2 + Phosphatidylethanolamine (dihexadecanoyl, n-C16:0) in the cytosol. Phosphatidylserine decarboxylase (n-C16:0) (EC 4.1.1.65), encoded by WP_058497126.1.
- H2O + Hexadecanoyl-phosphate (n-C16:0) -> 2 H+ + Hexadecanoate (n-C16:0) + Phosphate in the cytosol. Acylphosphatase (C16:0), encoded by WP_058496438.1.
- 2-Acyl-sn-glycero-3-phosphoethanolamine (n-C16:0) + ATP + Hexadecanoate (n-C16:0) -> AMP + Phosphatidylethanolamine (dihexadecanoyl, n-C16:0) + Diphosphate in the cytosol. 2-acyl-glycerophospho-ethanolamine acyltransferase (n-C16:0) (EC 2.3.1.40), encoded by WP_058494937.1 or WP_058496550.1.
- 2-Acyl-sn-glycero-3-phosphoglycerol (n-C16:0) + ATP + Hexadecanoate (n-C16:0) -> AMP + Phosphatidylglycerol (dihexadecanoyl, n-C16:0) + Diphosphate in the cytosol. 2-acyl-glycerophospho-glycerol acyltransferase (n-C16:0), encoded by WP_058494937.1 or WP_058496550.1.
- H+ + Cis-hexadec-9-enoyl-[acyl-carrier protein] (n-C16:1) + Phosphate -> Acyl carrier protein + Hexadecanoyl-phosphate (n-C16:1) in the cytosol. Acyl-(acyl carrier protein):phosphate acyltransferase (C16:1), encoded by WP_058494644.1 and WP_058494648.1.
- Glycerol 3-phosphate + Hexadecanoyl-phosphate (n-C16:1) -> 1-hexadec-9-enoyl-sn-glycerol 3-phosphate + H+ + Phosphate in the cytosol. Acyl-phosphate:glycerol-3-phosphate acyltransferase (C16:1), encoded by WP_083497960.1.
- 1-hexadec-9-enoyl-sn-glycerol 3-phosphate + Cis-hexadec-9-enoyl-[acyl-carrier protein] (n-C16:1) -> Acyl carrier protein + 1,2-dihexadec-9-enoyl-sn-glycerol 3-phosphate in the cytosol. 1-hexadec-7-enoyl-sn-glycerol 3-phosphate O-acyltransferase (n-C16:1) (EC 2.3.1.51), encoded by WP_058495814.1.
- CTP + H+ + 1,2-dihexadec-9-enoyl-sn-glycerol 3-phosphate -> CDP-1,2-dihexadec-9-enoylglycerol + Diphosphate in the cytosol. CDP-diacylglycerol synthetase (n-C16:1) (EC 2.7.7.41), encoded by WP_058496687.1.
- CDP-1,2-dihexadec-9-enoylglycerol + Glycerol 3-phosphate -> CMP + H+ + Phosphatidylglycerophosphate (dihexadec-9-enoyl, n-C16:1) in the cytosol. Phosphatidylglycerol synthase (n-C16:1) (EC 2.7.8.5), encoded by WP_058495883.1 or WP_058496595.1.
- H2O + Phosphatidylglycerophosphate (dihexadec-9-enoyl, n-C16:1) -> Phosphatidylglycerol (dihexadec-9-enoyl, n-C16:1) + Phosphate in the cytosol. Phosphatidylglycerol phosphate phosphatase (n-C16:1) (EC 3.1.3.27), encoded by WP_058495636.1.
- CDP-1,2-dihexadec-9-enoylglycerol + L-Serine -> CMP + H+ + Phosphatidylserine (dihexadec-9-enoyl, n-C16:1) in the cytosol. Phosphatidylserine syntase (n-C16:1) (EC 2.7.8.8), encoded by WP_058496712.1.
- H+ + Phosphatidylserine (dihexadec-9-enoyl, n-C16:1) -> CO2 + Phosphatidylethanolamine (dihexadec-9enoyl, n-C16:1) in the cytosol. Phosphatidylserine decarboxylase (n-C16:1) (EC 4.1.1.65), encoded by WP_058497126.1.
- H2O + 1,2-dihexadec-9-enoyl-sn-glycerol 3-phosphate -> 1,2-Diacyl-sn-glycerol (dihexadec-9-enoyl, n-C16:1) + Phosphate in the cytosol. Phosphatidate phosphatase (n-C16:1), no gene assigned.
- 1,2-Diacyl-sn-glycerol (dihexadec-9-enoyl, n-C16:1) + ATP -> ADP + H+ + 1,2-dihexadec-9-enoyl-sn-glycerol 3-phosphate in the cytosol. Diacylglycerol kinase (n-C16:1), encoded by WP_058494546.1.
- H2O + Hexadecanoyl-phosphate (n-C16:1) -> 2 H+ + Hexadecenoate (n-C16:1) + Phosphate in the cytosol. Acylphosphatase (C16:1), encoded by WP_058496438.1.
- 2-Acyl-sn-glycero-3-phosphoethanolamine (n-C16:1) + ATP + Hexadecenoate (n-C16:1) -> AMP + Phosphatidylethanolamine (dihexadec-9enoyl, n-C16:1) + Diphosphate in the cytosol. 2-acyl-glycerophospho-ethanolamine acyltransferase (n-C16:1), encoded by WP_058494937.1 or WP_058496550.1.
- 2-Acyl-sn-glycero-3-phosphoglycerol (n-C16:1) + ATP + Hexadecenoate (n-C16:1) -> AMP + Phosphatidylglycerol (dihexadec-9-enoyl, n-C16:1) + Diphosphate in the cytosol. 2-acyl-glycerophospho-glycerol acyltransferase (n-C16:1), encoded by WP_058494937.1 or WP_058496550.1.
- H+ + Octadecanoyl-ACP (n-C18:0ACP) + Phosphate -> Acyl carrier protein + Octadecanoyl-phosphate (n-C18:0) in the cytosol. Acyl-(acyl carrier protein):phosphate acyltransferase (C18:0), encoded by WP_058494644.1 and WP_058494648.1.
- Glycerol 3-phosphate + Octadecanoyl-phosphate (n-C18:0) -> 1-octadecanoyl-sn-glycerol 3-phosphate + H+ + Phosphate in the cytosol. Acyl-phosphate:glycerol-3-phosphate acyltransferase (C18:0), encoded by WP_083497960.1.
- 1-octadecanoyl-sn-glycerol 3-phosphate + Octadecanoyl-ACP (n-C18:0ACP) -> Acyl carrier protein + 1,2-dioctadecanoyl-sn-glycerol 3-phosphate in the cytosol. 1-octadecanoyl-sn-glycerol 3-phosphate O-acyltransferase (n-C18:0) (EC 2.3.1.51), encoded by WP_058495814.1.
- CTP + H+ + 1,2-dioctadecanoyl-sn-glycerol 3-phosphate -> CDP-1,2-dioctadecanoylglycerol + Diphosphate in the cytosol. CDP-diacylglycerol synthetase (n-C18:0) (EC 2.7.7.41), encoded by WP_058496687.1.
- CDP-1,2-dioctadecanoylglycerol + Glycerol 3-phosphate -> CMP + H+ + Phosphatidylglycerophosphate (dioctadecanoyl, n-C18:0) in the cytosol. Phosphatidylglycerol synthase (n-C18:0) (EC 2.7.8.5), encoded by WP_058495883.1 or WP_058496595.1.
- H2O + Phosphatidylglycerophosphate (dioctadecanoyl, n-C18:0) -> Phosphatidylglycerol (dioctadecanoyl, n-C18:0) + Phosphate in the cytosol. Phosphatidylglycerol phosphate phosphatase (n-C18:0) (EC 3.1.3.27), encoded by WP_058495636.1.
- CDP-1,2-dioctadecanoylglycerol + L-Serine -> CMP + H+ + Phosphatidylserine (dioctadecanoyl, n-C18:0) in the cytosol. Phosphatidylserine syntase (n-C18:0) (EC 2.7.8.8), encoded by WP_058494446.1 or WP_058496712.1.
- H+ + Phosphatidylserine (dioctadecanoyl, n-C18:0) -> CO2 + Phosphatidylethanolamine (dioctadecanoyl, n-C18:0) in the cytosol. Phosphatidylserine decarboxylase (n-C18:0) (EC 4.1.1.65), encoded by WP_058497126.1.
- H2O + 1,2-dioctadecanoyl-sn-glycerol 3-phosphate -> 1,2-Diacyl-sn-glycerol (dioctadecanoyl, n-C18:0) + Phosphate in the cytosol. Phosphatidate phosphatase (n-C18:0), no gene assigned.
- 1,2-Diacyl-sn-glycerol (dioctadecanoyl, n-C18:0) + ATP -> ADP + H+ + 1,2-dioctadecanoyl-sn-glycerol 3-phosphate in the cytosol. Diacylglycerol kinase (n-C18:0), encoded by WP_058494546.1.
- H2O + Octadecanoyl-phosphate (n-C18:0) -> 2 H+ + Octadecanoate (n-C18:0) + Phosphate in the cytosol. Acylphosphatase (C18:0), encoded by WP_058496438.1.
- 2-Acyl-sn-glycero-3-phosphoethanolamine (n-C18:0) + ATP + Octadecanoate (n-C18:0) -> AMP + Phosphatidylethanolamine (dioctadecanoyl, n-C18:0) + Diphosphate in the cytosol. 2-acyl-glycerophospho-ethanolamine acyltransferase (n-C18:0) (EC 2.3.1.40), encoded by WP_058494937.1 or WP_058496550.1.
- 2-Acyl-sn-glycero-3-phosphoglycerol (n-C18:0) + ATP + Octadecanoate (n-C18:0) -> AMP + Phosphatidylglycerol (dioctadecanoyl, n-C18:0) + Diphosphate in the cytosol. 2-acyl-glycerophospho-glycerol acyltransferase (n-C18:0), encoded by WP_058494937.1 or WP_058496550.1.
- H+ + Cis-octadec-11-enoyl-[acyl-carrier protein] (n-C18:1) + Phosphate -> Acyl carrier protein + Octadecanoyl-phosphate (n-C18:1) in the cytosol. Acyl-(acyl carrier protein):phosphate acyltransferase (C18:1), encoded by WP_058494644.1 and WP_058494648.1.
- Glycerol 3-phosphate + Octadecanoyl-phosphate (n-C18:1) -> 1-octadec-11-enoyl-sn-glycerol 3-phosphate + H+ + Phosphate in the cytosol. Acyl-phosphate:glycerol-3-phosphate acyltransferase (C18:1), encoded by WP_083497960.1.
- 1-octadec-11-enoyl-sn-glycerol 3-phosphate + Cis-octadec-11-enoyl-[acyl-carrier protein] (n-C18:1) -> Acyl carrier protein + 1,2-dioctadec-11-enoyl-sn-glycerol 3-phosphate in the cytosol. 1-octadec-7-enoyl-sn-glycerol 3-phosphate O-acyltransferase (n-C18:1) (EC 2.3.1.51), encoded by WP_058495814.1.
- CTP + H+ + 1,2-dioctadec-11-enoyl-sn-glycerol 3-phosphate -> CDP-1,2-dioctadec-11-enoylglycerol + Diphosphate in the cytosol. CDP-diacylglycerol synthetase (n-C18:1) (EC 2.7.7.41), encoded by WP_058496687.1.
- CDP-1,2-dioctadec-11-enoylglycerol + Glycerol 3-phosphate -> CMP + H+ + Phosphatidylglycerophosphate (dioctadec-11-enoyl, n-C18:1) in the cytosol. Phosphatidylglycerol synthase (n-C18:1) (EC 2.7.8.5), encoded by WP_058495883.1 or WP_058496595.1.
- H2O + Phosphatidylglycerophosphate (dioctadec-11-enoyl, n-C18:1) -> Phosphatidylglycerol (dioctadec-11-enoyl, n-C18:1) + Phosphate in the cytosol. Phosphatidylglycerol phosphate phosphatase (n-C18:1) (EC 3.1.3.27), encoded by WP_058495636.1.
- CDP-1,2-dioctadec-11-enoylglycerol + L-Serine -> CMP + H+ + Phosphatidylserine (dioctadec-11-enoyl, n-C18:1) in the cytosol. Phosphatidylserine syntase (n-C18:1) (EC 2.7.8.8), encoded by WP_058496712.1.
- H+ + Phosphatidylserine (dioctadec-11-enoyl, n-C18:1) -> CO2 + Phosphatidylethanolamine (dioctadec-11-enoyl, n-C18:1) in the cytosol. Phosphatidylserine decarboxylase (n-C18:1) (EC 4.1.1.65), encoded by WP_058497126.1.
- H2O + 1,2-dioctadec-11-enoyl-sn-glycerol 3-phosphate -> 1,2-Diacyl-sn-glycerol (dioctadec-11-enoyl, n-C18:1) + Phosphate in the cytosol. Phosphatidate phosphatase (n-C18:1), no gene assigned.
- 1,2-Diacyl-sn-glycerol (dioctadec-11-enoyl, n-C18:1) + ATP -> ADP + H+ + 1,2-dioctadec-11-enoyl-sn-glycerol 3-phosphate in the cytosol. Diacylglycerol kinase (n-C18:1), encoded by WP_058494546.1.
- H2O + Octadecanoyl-phosphate (n-C18:1) -> 2 H+ + Octadecenoate (n-C18:1) + Phosphate in the cytosol. Acylphosphatase (C18:1), encoded by WP_058496438.1.
- 2-Acyl-sn-glycero-3-phosphoethanolamine (n-C18:1) + ATP + Octadecenoate (n-C18:1) -> AMP + Phosphatidylethanolamine (dioctadec-11-enoyl, n-C18:1) + Diphosphate in the cytosol. 2-acyl-glycerophospho-ethanolamine acyltransferase (n-C18:1), encoded by WP_058494937.1 or WP_058496550.1.
- 2-Acyl-sn-glycero-3-phosphoglycerol (n-C18:1) + ATP + Octadecenoate (n-C18:1) -> AMP + Phosphatidylglycerol (dioctadec-11-enoyl, n-C18:1) + Diphosphate in the cytosol. 2-acyl-glycerophospho-glycerol acyltransferase (n-C18:1), encoded by WP_058494937.1 or WP_058496550.1.
- 1,2-Diacyl-sn-glycerol (ditetradec-7-enoyl, n-C14:1) + ATP -> ADP + H+ + 1,2-ditetradec-7-enoyl-sn-glycerol 3-phosphate in the cytosol. Diacylglycerol kinase (n-C14:1), encoded by WP_058494546.1.
- 1,2-Diacyl-sn-glycerol (dihexadecanoyl, n-C16:0) + ATP -> ADP + H+ + 1,2-dihexadecanoyl-sn-glycerol 3-phosphate in the cytosol. Diacylglycerol kinase (n-C16:0) (EC 2.7.1.107), encoded by WP_058494546.1.
- Dihydroxyacetone phosphate + H+ + NADPH -> Glycerol 3-phosphate + NADP+ in the cytosol. Glycerol-3-phosphate dehydrogenase (NADP) (EC 1.1.1.94), encoded by WP_058496593.1.
- Sn-Glycero-3-phosphocholine + H2O -> Choline + Glycerol 3-phosphate + H+ in the cytosol. Glycerophosphodiester phosphodiesterase (Glycerophosphocholine) (EC 3.1.4.46), encoded by WP_058496799.1 or WP_058497123.1.
- Sn-Glycero-3-phosphoethanolamine + H2O -> Ethanolamine + Glycerol 3-phosphate + H+ in the cytosol. Glycerophosphodiester phosphodiesterase (Glycerophosphoethanolamine) (EC 3.1.4.46), encoded by WP_058496799.1 or WP_058497123.1.
- Glycerophosphoserine + H2O -> Glycerol 3-phosphate + H+ + L-Serine in the cytosol. Glycerophosphodiester phosphodiesterase (Glycerophosphoserine) (EC 3.1.4.46), encoded by WP_058496799.1.
- Sn-Glycero-3-phospho-1-inositol + H2O -> Glycerol 3-phosphate + H+ + Myo-Inositol in the cytosol. Glycerophosphodiester phosphodiesterase (Glycerophosphoinositol) (EC 3.1.4.44), encoded by WP_058496799.1.
- 2-Acyl-sn-glycero-3-phosphoglycerol (n-C14:1) + H2O -> Glycerophosphoglycerol + H+ + Tetradecenoate (n-C14:1) in the cytosol. Lysophospholipase L2 (2-acylglycerophosphoglycerol, n-C14:1), no gene assigned.
- Glycerophosphoglycerol + H2O -> Glycerol + Glycerol 3-phosphate + H+ in the cytosol. Glycerophosphodiester phosphodiesterase (Glycerophosphoglycerol) (EC 3.1.4.46), encoded by WP_058496799.1.
- H2O + 1,2-ditetradec-7-enoyl-sn-glycerol 3-phosphate -> 1,2-Diacyl-sn-glycerol (ditetradec-7-enoyl, n-C14:1) + Phosphate in the periplasm. Phosphatidate phosphatase (periplasmic, n-C14:1), no gene assigned.
- H2O + Phosphatidylglycerophosphate (didodecanoyl, n-C12:0) -> Phosphatidylglycerol (didodecanoyl, n-C12:0) + Phosphate in the periplasm. Phosphatidylglycerol phosphate phosphatase (periplasm, n-C14:0) (EC 3.1.3.27), encoded by WP_058495636.1.
- H2O + Phosphatidylglycerol (didodecanoyl, n-C12:0) -> 2-Acyl-sn-glycero-3-phosphoglycerol (n-C12:0) + Dodecanoate (n-C12:0) + H+ in the periplasm. Phospholipase A1 (phosphatidylglycerol, n-C12:0) (periplasm), no gene assigned.
- H2O + Phosphatidylglycerol (didodecanoyl, n-C12:0) -> 1-Acyl-sn-glycero-3-phosphoglycerol (n-C12:0) + Dodecanoate (n-C12:0) + H+ in the periplasm. Phospholipase A2 (phosphatidylglycerol, n-C12:0) (periplasm), no gene assigned.
- 1-Acyl-sn-glycero-3-phosphoglycerol (n-C12:0) + H2O -> Dodecanoate (n-C12:0) + Glycerophosphoglycerol + H+ in the periplasm. Lysophospholipase L1 (2-acylglycerophosphoglycerol, n-C12:0) (periplasm), encoded by WP_058494681.1.
- H2O + Phosphatidylglycerophosphate (ditetradecanoyl, n-C14:0) -> Phosphatidylglycerol (ditetradecanoyl, n-C14:0) + Phosphate in the periplasm. Phosphatidylglycerol phosphate phosphatase (periplasm, n-C14:0), no gene assigned.
- H2O + Phosphatidylglycerol (ditetradecanoyl, n-C14:0) -> 2-Acyl-sn-glycero-3-phosphoglycerol (n-C14:0) + H+ + Tetradecanoate (n-C14:0) in the periplasm. Phospholipase A1 (phosphatidylglycerol, n-C14:0) (periplasm), no gene assigned.
- H2O + Phosphatidylglycerol (ditetradecanoyl, n-C14:0) -> 1-Acyl-sn-glycero-3-phosphoglycerol (n-C14:0) + H+ + Tetradecanoate (n-C14:0) in the periplasm. Phospholipase A2 (phosphatidylglycerol, n-C14:0) (periplasm), no gene assigned.
- 1-Acyl-sn-glycero-3-phosphoglycerol (n-C14:0) + H2O -> Glycerophosphoglycerol + H+ + Tetradecanoate (n-C14:0) in the periplasm. Lysophospholipase L1 (2-acylglycerophosphoglycerol, n-C14:0) (periplasm), encoded by WP_058494681.1.
- H2O + Phosphatidylglycerophosphate (ditetradec-7-enoyl, n-C14:1) -> Phosphatidylglycerol (ditetradec-7-enoyl, n-C14:1) + Phosphate in the periplasm. Phosphatidylglycerol phosphate phosphatase (periplasm, n-C14:1), no gene assigned.
- H2O + Phosphatidylglycerol (ditetradec-7-enoyl, n-C14:1) -> 2-Acyl-sn-glycero-3-phosphoglycerol (n-C14:1) + H+ + Tetradecenoate (n-C14:1) in the periplasm. Phospholipase A1 (phosphatidylglycerol, n-C14:1) (periplasm), no gene assigned.
- H2O + Phosphatidylglycerophosphate (dihexadecanoyl, n-C16:0) -> Phosphatidylglycerol (dihexadecanoyl, n-C16:0) + Phosphate in the periplasm. Phosphatidylglycerol phosphate phosphatase (periplasm, n-C16:0) (EC 3.1.3.27), encoded by WP_058495636.1.
- H2O + Phosphatidylglycerol (dihexadecanoyl, n-C16:0) -> 2-Acyl-sn-glycero-3-phosphoglycerol (n-C16:0) + H+ + Hexadecanoate (n-C16:0) in the periplasm. Phospholipase A1 (phosphatidylglycerol, n-C16:0) (periplasm), no gene assigned.
- H2O + Phosphatidylglycerol (dihexadecanoyl, n-C16:0) -> 1-Acyl-sn-glycero-3-phosphoglycerol (n-C16:0) + H+ + Hexadecanoate (n-C16:0) in the periplasm. Phospholipase A2 (phosphatidylglycerol, n-C16:0) (periplasm), no gene assigned.
- 1-Acyl-sn-glycero-3-phosphoglycerol (n-C16:0) + H2O -> Glycerophosphoglycerol + H+ + Hexadecanoate (n-C16:0) in the periplasm. Lysophospholipase L1 (2-acylglycerophosphoglycerol, n-C16:0) (periplasm), encoded by WP_058494681.1.
- H2O + Phosphatidylglycerophosphate (dihexadec-9-enoyl, n-C16:1) -> Phosphatidylglycerol (dihexadec-9-enoyl, n-C16:1) + Phosphate in the periplasm. Phosphatidylglycerol phosphate phosphatase (periplasm, n-C16:1) (EC 3.1.3.27), encoded by WP_058495636.1.
- H2O + Phosphatidylglycerol (dihexadec-9-enoyl, n-C16:1) -> 2-Acyl-sn-glycero-3-phosphoglycerol (n-C16:1) + H+ + Hexadecenoate (n-C16:1) in the periplasm. Phospholipase A1 (phosphatidylglycerol, n-C16:1) (periplasm), no gene assigned.
- H2O + Phosphatidylglycerol (dihexadec-9-enoyl, n-C16:1) -> 1-Acyl-sn-glycero-3-phosphoglycerol (n-C16:1) + H+ + Hexadecenoate (n-C16:1) in the periplasm. Phospholipase A2 (phosphatidylglycerol, n-C16:1) (periplasm), no gene assigned.
- 1-Acyl-sn-glycero-3-phosphoglycerol (n-C16:1) + H2O -> Glycerophosphoglycerol + H+ + Hexadecenoate (n-C16:1) in the periplasm. Lysophospholipase L1 (2-acylglycerophosphoglycerol, n-C16:1) (periplasm), encoded by WP_058494681.1.
- H2O + Phosphatidylglycerophosphate (dioctadecanoyl, n-C18:0) -> Phosphatidylglycerol (dioctadecanoyl, n-C18:0) + Phosphate in the periplasm. Phosphatidylglycerol phosphate phosphatase (periplasm, n-C18:0) (EC 3.1.3.27), encoded by WP_058495636.1.
- H2O + Phosphatidylglycerol (dioctadecanoyl, n-C18:0) -> 2-Acyl-sn-glycero-3-phosphoglycerol (n-C18:0) + H+ + Octadecanoate (n-C18:0) in the periplasm. Phospholipase A1 (phosphatidylglycerol, n-C18:0) (periplasm), no gene assigned.
- H2O + Phosphatidylglycerol (dioctadecanoyl, n-C18:0) -> 1-Acyl-sn-glycero-3-phosphoglycerol (n-C18:0) + H+ + Octadecanoate (n-C18:0) in the periplasm. Phospholipase A2 (phosphatidylglycerol, n-C18:0) (periplasm), no gene assigned.
- 1-Acyl-sn-glycero-3-phosphoglycerol (n-C18:0) + H2O -> Glycerophosphoglycerol + H+ + Octadecanoate (n-C18:0) in the periplasm. Lysophospholipase L1 (2-acylglycerophosphoglycerol, n-C18:0) (periplasm), encoded by WP_058494681.1.
- H2O + Phosphatidylglycerophosphate (dioctadec-11-enoyl, n-C18:1) -> Phosphatidylglycerol (dioctadec-11-enoyl, n-C18:1) + Phosphate in the periplasm. Phosphatidylglycerol phosphate phosphatase (periplasm, n-C18:1) (EC 3.1.3.27), encoded by WP_058495636.1.
- H2O + Phosphatidylglycerol (dioctadec-11-enoyl, n-C18:1) -> 2-Acyl-sn-glycero-3-phosphoglycerol (n-C18:1) + H+ + Octadecenoate (n-C18:1) in the periplasm. Phospholipase A1 (phosphatidylglycerol, n-C18:1) (periplasm), no gene assigned.
- H2O + Phosphatidylglycerol (dioctadec-11-enoyl, n-C18:1) -> 1-Acyl-sn-glycero-3-phosphoglycerol (n-C18:1) + H+ + Octadecenoate (n-C18:1) in the periplasm. Phospholipase A2 (phosphatidylglycerol, n-C18:1) (periplasm), no gene assigned.
- 1-Acyl-sn-glycero-3-phosphoglycerol (n-C18:1) + H2O -> Glycerophosphoglycerol + H+ + Octadecenoate (n-C18:1) in the periplasm. Lysophospholipase L1 (2-acylglycerophosphoglycerol, n-C18:1) (periplasm), encoded by WP_058494681.1.
- H2O + Phosphatidylethanolamine (didodecanoyl, n-C12:0) -> 2-Acyl-sn-glycero-3-phosphoethanolamine (n-C12:0) + Dodecanoate (n-C12:0) + H+ in the periplasm. Phospholipase A1 (phosphatidylethanolamine, n-C12:0) (periplasm), no gene assigned.
- H2O + Phosphatidylethanolamine (ditetradecanoyl, n-C14:0) -> 2-Acyl-sn-glycero-3-phosphoethanolamine (n-C14:0) + H+ + Tetradecanoate (n-C14:0) in the periplasm. Phospholipase A1 (phosphatidylethanolamine, n-C14:0) (periplasm), no gene assigned.
- H2O + Phosphatidylethanolamine (ditetradec-7-enoyl, n-C14:1) -> 2-Acyl-sn-glycero-3-phosphoethanolamine (n-C14:1) + H+ + Tetradecenoate (n-C14:1) in the periplasm. Phospholipase A1 (phosphatidylethanolamine, n-C14:1) (periplasm), no gene assigned.
- H2O + Phosphatidylethanolamine (dihexadecanoyl, n-C16:0) -> 2-Acyl-sn-glycero-3-phosphoethanolamine (n-C16:0) + H+ + Hexadecanoate (n-C16:0) in the periplasm. Phospholipase A1 (phosphatidylethanolamine, n-C16:0) (periplasm) (EC 3.1.1.32), no gene assigned.
- H2O + Phosphatidylethanolamine (dihexadec-9enoyl, n-C16:1) -> 2-Acyl-sn-glycero-3-phosphoethanolamine (n-C16:1) + H+ + Hexadecenoate (n-C16:1) in the periplasm. Phospholipase A1 (phosphatidylethanolamine, n-C16:1) (periplasm), no gene assigned.
- H2O + Phosphatidylethanolamine (dioctadecanoyl, n-C18:0) -> 2-Acyl-sn-glycero-3-phosphoethanolamine (n-C18:0) + H+ + Octadecanoate (n-C18:0) in the periplasm. Phospholipase A1 (phosphatidylethanolamine, n-C18:0) (periplasm) (EC 3.1.1.32), no gene assigned.
- H2O + Phosphatidylethanolamine (dioctadec-11-enoyl, n-C18:1) -> 2-Acyl-sn-glycero-3-phosphoethanolamine (n-C18:1) + H+ + Octadecenoate (n-C18:1) in the periplasm. Phospholipase A1 (phosphatidylethanolamine, n-C18:1) (periplasm), no gene assigned.
- H2O + 1,2-didodecanoyl-sn-glycerol 3-phosphate -> 1-dodecanoyl-sn-glycerol 3-phosphate + Dodecanoate (n-C12:0) + H+ in the periplasm. Phospholipase A2 (phosphatidate, n-C12:0) (periplasm) (EC 3.1.1.4), no gene assigned.
- 1-dodecanoyl-sn-glycerol 3-phosphate + H2O -> Dodecanoate (n-C12:0) + Glycerol 3-phosphate + H+ in the periplasm. Lysophospholipase L1 (2-acylglycerophosphotidate, n-C12:0) (periplasm) (EC 3.1.1.5), encoded by WP_058494681.1.
- H2O + 1,2-ditetradecanoyl-sn-glycerol 3-phosphate -> 1-tetradecanoyl-sn-glycerol 3-phosphate + H+ + Tetradecanoate (n-C14:0) in the periplasm. Phospholipase A2 (phosphatidate, n-C14:0) (periplasm) (EC 3.1.1.4), no gene assigned.
- 1-tetradecanoyl-sn-glycerol 3-phosphate + H2O -> Glycerol 3-phosphate + H+ + Tetradecanoate (n-C14:0) in the periplasm. Lysophospholipase L1 (2-acylglycerophosphotidate, n-C14:0) (periplasm) (EC 3.1.1.5), encoded by WP_058494681.1.
- H2O + 1,2-dihexadecanoyl-sn-glycerol 3-phosphate -> 1-hexadecanoyl-sn-glycerol 3-phosphate + H+ + Hexadecanoate (n-C16:0) in the periplasm. Phospholipase A2 (phosphatidate, n-C16:0) (periplasm) (EC 3.1.1.4), no gene assigned.
- 1-hexadecanoyl-sn-glycerol 3-phosphate + H2O -> Glycerol 3-phosphate + H+ + Hexadecanoate (n-C16:0) in the periplasm. Lysophospholipase L1 (2-acylglycerophosphotidate, n-C16:0) (periplasm) (EC 3.1.1.5), encoded by WP_058494681.1.
- H2O + 1,2-dihexadec-9-enoyl-sn-glycerol 3-phosphate -> 1-hexadec-9-enoyl-sn-glycerol 3-phosphate + H+ + Hexadecenoate (n-C16:1) in the periplasm. Phospholipase A2 (phosphatidate, n-C16:1) (periplasm), no gene assigned.
- 1-hexadec-9-enoyl-sn-glycerol 3-phosphate + H2O -> Glycerol 3-phosphate + H+ + Hexadecenoate (n-C16:1) in the periplasm. Lysophospholipase L1 (2-acylglycerophosphotidate, n-C16:1) (periplasm), encoded by WP_058494681.1.
- H2O + 1,2-dioctadecanoyl-sn-glycerol 3-phosphate -> 1-octadecanoyl-sn-glycerol 3-phosphate + H+ + Octadecanoate (n-C18:0) in the periplasm. Phospholipase A2 (phosphatidate, n-C18:0) (periplasm) (EC 3.1.1.4), no gene assigned.
- 1-octadecanoyl-sn-glycerol 3-phosphate + H2O -> Glycerol 3-phosphate + H+ + Octadecanoate (n-C18:0) in the periplasm. Lysophospholipase L1 (2-acylglycerophosphotidate, n-C18:0) (periplasm) (EC 3.1.1.5), encoded by WP_058494681.1.
- H2O + 1,2-dioctadec-11-enoyl-sn-glycerol 3-phosphate -> 1-octadec-11-enoyl-sn-glycerol 3-phosphate + H+ + Octadecenoate (n-C18:1) in the periplasm. Phospholipase A2 (phosphatidate, n-C18:1) (periplasm), no gene assigned.
- 1-octadec-11-enoyl-sn-glycerol 3-phosphate + H2O -> Glycerol 3-phosphate + H+ + Octadecenoate (n-C18:1) in the periplasm. Lysophospholipase L1 (2-acylglycerophosphotidate, n-C18:1) (periplasm), encoded by WP_058494681.1.
- H2O + Phosphatidylethanolamine (didodecanoyl, n-C12:0) -> 1-Acyl-sn-glycero-3-phosphoethanolamine (n-C12:0) + Dodecanoate (n-C12:0) + H+ in the periplasm. Phospholipase A2 (phosphatidylethanolamine, n-C12:0) (periplasm), no gene assigned.
- 1-Acyl-sn-glycero-3-phosphoethanolamine (n-C12:0) + H2O -> Dodecanoate (n-C12:0) + Sn-Glycero-3-phosphoethanolamine + H+ in the periplasm. Lysophospholipase L1 (2-acylglycerophosphoethanolamine, n-C12:0) (periplasm), encoded by WP_058494681.1.
- H2O + Phosphatidylethanolamine (ditetradecanoyl, n-C14:0) -> 1-Acyl-sn-glycero-3-phosphoethanolamine (n-C14:0) + H+ + Tetradecanoate (n-C14:0) in the periplasm. Phospholipase A2 (phosphatidylethanolamine, n-C14:0) (periplasm), no gene assigned.
- 1-Acyl-sn-glycero-3-phosphoethanolamine (n-C14:0) + H2O -> Sn-Glycero-3-phosphoethanolamine + H+ + Tetradecanoate (n-C14:0) in the periplasm. Lysophospholipase L1 (2-acylglycerophosphoethanolamine, n-C14:0) (periplasm), encoded by WP_058494681.1.
- H2O + Phosphatidylethanolamine (ditetradec-7-enoyl, n-C14:1) -> 1-Acyl-sn-glycero-3-phosphoethanolamine (n-C14:1) + H+ + Tetradecenoate (n-C14:1) in the periplasm. Phospholipase A2 (phosphatidylethanolamine, n-C14:1) (periplasm), no gene assigned.
- 1-Acyl-sn-glycero-3-phosphoethanolamine (n-C14:1) + H2O -> Sn-Glycero-3-phosphoethanolamine + H+ + Tetradecenoate (n-C14:1) in the periplasm. Lysophospholipase L1 (2-acylglycerophosphoethanolamine, n-C14:1) (periplasm), encoded by WP_058494681.1.
- H2O + Phosphatidylethanolamine (dihexadecanoyl, n-C16:0) -> 1-Acyl-sn-glycero-3-phosphoethanolamine (n-C16:0) + H+ + Hexadecanoate (n-C16:0) in the periplasm. Phospholipase A2 (phosphatidylethanolamine, n-C16:0) (periplasm), no gene assigned.
- 1-Acyl-sn-glycero-3-phosphoethanolamine (n-C16:0) + H2O -> Sn-Glycero-3-phosphoethanolamine + H+ + Hexadecanoate (n-C16:0) in the periplasm. Lysophospholipase L1 (2-acylglycerophosphoethanolamine, n-C16:0) (periplasm), encoded by WP_058494681.1.
- H2O + Phosphatidylethanolamine (dihexadec-9enoyl, n-C16:1) -> 1-Acyl-sn-glycero-3-phosphoethanolamine (n-C16:1) + H+ + Hexadecenoate (n-C16:1) in the periplasm. Phospholipase A2 (phosphatidylethanolamine, n-C16:1) (periplasm), no gene assigned.
- 1-Acyl-sn-glycero-3-phosphoethanolamine (n-C16:1) + H2O -> Sn-Glycero-3-phosphoethanolamine + H+ + Hexadecenoate (n-C16:1) in the periplasm. Lysophospholipase L1 (2-acylglycerophosphoethanolamine, n-C16:1) (periplasm), encoded by WP_058494681.1.
- H2O + Phosphatidylethanolamine (dioctadecanoyl, n-C18:0) -> 1-Acyl-sn-glycero-3-phosphoethanolamine (n-C18:0) + H+ + Octadecanoate (n-C18:0) in the periplasm. Phospholipase A2 (phosphatidylethanolamine, n-C18:0) (periplasm), no gene assigned.
- 1-Acyl-sn-glycero-3-phosphoethanolamine (n-C18:0) + H2O -> Sn-Glycero-3-phosphoethanolamine + H+ + Octadecanoate (n-C18:0) in the periplasm. Lysophospholipase L1 (2-acylglycerophosphoethanolamine, n-C18:0) (periplasm), encoded by WP_058494681.1.
- H2O + Phosphatidylethanolamine (dioctadec-11-enoyl, n-C18:1) -> 1-Acyl-sn-glycero-3-phosphoethanolamine (n-C18:1) + H+ + Octadecenoate (n-C18:1) in the periplasm. Phospholipase A2 (phosphatidylethanolamine, n-C18:1) (periplasm), no gene assigned.
- 1-Acyl-sn-glycero-3-phosphoethanolamine (n-C18:1) + H2O -> Sn-Glycero-3-phosphoethanolamine + H+ + Octadecenoate (n-C18:1) in the periplasm. Lysophospholipase L1 (2-acylglycerophosphoethanolamine, n-C18:1) (periplasm), encoded by WP_058494681.1.
- 5 H+ + 3 NADH + Sulfite -> 3 H2O + Hydrogen sulfide + 3 NAD+ in the cytosol. Sulfite reductase, no gene assigned.

Genes: WP_058494937.1, WP_058496550.1, WP_058494644.1, WP_058494648.1, WP_058495814.1, WP_083497960.1, WP_058496438.1, WP_058494546.1, WP_058496687.1, WP_058496593.1, WP_058496799.1, WP_058497123.1, WP_058494681.1, WP_058495636.1, WP_058495883.1, WP_058496595.1, WP_058497126.1, WP_058496712.1, WP_058494446.1